Organism: Durio zibethinus
Source: MapMan bin assignment (PLAZA 5.0)

Genes assigned to this bin (2):
- Duzib132G1054
- Duzib248G0007

MapMan bin: Protein homeostasis > ubiquitin-proteasome system > ubiquitin-fold protein conjugation > Cullin-based ubiquitylation complexes > CUL3-BTB E3 ubiquitin ligase complexes > BTB/POZ substrate adaptor activities > substate adaptor (NPH3)
Identifier: 19.2.2.8.2.2.1
Parent bin: Protein homeostasis > ubiquitin-proteasome system > ubiquitin-fold protein conjugation > Cullin-based ubiquitylation complexes > CUL3-BTB E3 ubiquitin ligase complexes > BTB/POZ substrate adaptor activities
